Upstream protein: Ppp1ca
Organism: Mus musculus (translated from human by orthology)
Modification: phosphorylation
Evidence: text mining, prediction, high-throughput screens or automatic expansion of pathway diagrams; not curated as such by hand; the effect may be indirect
Protein name: Serine/threonine-protein phosphatase PP1-alpha catalytic subunit

Proteins and sites reported downstream:
- Nr3c1: Ser229 [Sparser; PMID 32585168]
- Plin1: Ser81 [Reactome]